Vesicle trafficking > ER export trafficking > Coat protein II (COPII) coatomer machinery > coat protein complex > Sec23/24 cargo adaptor subcomplex > component Sec24
Oryza alta, MapMan bin assignment (PLAZA 5.0)

Identifier: 22.1.1.1.3.2
Parent bin: Vesicle trafficking > ER export trafficking > Coat protein II (COPII) coatomer machinery > coat protein complex > Sec23/24 cargo adaptor subcomplex

Genes assigned to this bin (6):
GWHGAZTO011978, GWHGAZTO077760, GWHGAZTO014645, GWHGAZTO027872, GWHGAZTO064018, GWHGAZTO066529
